A KEGG organism pathway
Organism: Hemitrygon akajei (red stingray) (Eukaryotes > Animals > other Vertebrates > Cartilaginous fishes)
Projected from a reference pathway through KEGG orthologs, so not all of it need apply to this organism.

Reactions
  cis-4-Hydroxy-D-proline => 1-Pyrroline-4-hydroxy-2-carboxylate. cis-4-Hydroxy-D-proline + Oxygen <=> 1-Pyrroline-4-hydroxy-2-carboxylate + Hydrogen peroxide (R04221, EC 1.4.3.3). Catalysed by D-amino-acid oxidase: 140738491.
  D-Ornithine => 5-Amino-2-oxopentanoic acid. D-Ornithine + H2O + Oxygen <=> 5-Amino-2-oxopentanoic acid + Ammonia + Hydrogen peroxide (R02457, EC 1.4.3.3). Catalysed by D-amino-acid oxidase: 140738491.
  D-Arginine => 5-Guanidino-2-oxopentanoate. D-Arginine + H2O + Oxygen <=> 5-Guanidino-2-oxopentanoate + Ammonia + Hydrogen peroxide (R02923, EC 1.4.3.3). Catalysed by D-amino-acid oxidase: 140738491.
  D-Aspartate => Oxaloacetate. D-Aspartate + H2O + Oxygen <=> Oxaloacetate + Ammonia + Hydrogen peroxide (R00359, EC 1.4.3.1). Catalysed by D-aspartate oxidase: ddo (140733081).
  D-Glutamine => D-Glutamate. D-Glutamine + H2O <=> D-Glutamate + Ammonia (R01579, EC 3.5.1.2). Catalysed by glutaminase: glsb (140728361), 140741288.
  D-Glutamate => 5-Oxo-D-proline. D-Glutamate <=> 5-Oxo-D-proline + H2O (R01583, EC 4.2.1.48). Catalysed by D-glutamate cyclase: dglucy (140724790).
  L-Serine <=> D-Serine (R00589, EC 5.1.1.18). Catalysed by serine racemase: srr (140717671).
  D-Serine <=> Pyruvate. D-Serine <=> Pyruvate + Ammonia (R00221, EC 4.3.1.18). Catalysed by D-serine ammonia-lyase: 140732411.
  D-Proline => 1-Pyrroline-2-carboxylate. D-Proline + Oxygen <=> 1-Pyrroline-2-carboxylate + Hydrogen peroxide (R02894, EC 1.4.3.3). Catalysed by D-amino-acid oxidase: 140738491.

Name of this pathway: D-Amino acid metabolism - Hemitrygon akajei (red stingray)
KEGG pathway haka00470
Class: Metabolism > Metabolism of other amino acids
